L-lysine degradation via saccharopine pathway in Anas platyrhynchos

Class: Amino-acid degradation. Proteins placed by automatic annotation (unreviewed entries).

Sub-pathway: glutaryl-CoA from L-lysine
Step 1 of 6: saccharopine dehydrogenase (NADP(+), L-lysine-forming) (EC 1.5.1.8); saccharopine dehydrogenase (NAD(+), L-glutamate-forming) (EC 1.5.1.9). Genes: Anapl_12608 (R0M006)
  L-saccharopine + NADP(+) + H2O = L-lysine + 2-oxoglutarate + NADPH + H(+) [RHEA:19373]
  L-saccharopine + NAD(+) + H2O = (S)-2-amino-6-oxohexanoate + L-glutamate + NADH + H(+) [RHEA:24520]

Not placed at a step:
Other members. Genes: Anapl_01272 (R0LUR9)
